Glycerophospholipid metabolism in Streptococcus bovimastitidis

Class: Membrane lipid metabolism. Proteins placed by automatic annotation (unreviewed entries).

Member: glycerol-3-phosphate dehydrogenase [NAD(P)(+)] (EC 1.1.1.94); glycerol-3-phosphate dehydrogenase (NAD(+)) (EC 1.1.1.8). Genes: gpsA (A9Q68_07375, A0A1L8MM02)
  sn-glycerol 3-phosphate + NAD(+) = dihydroxyacetone phosphate + NADH + H(+) [RHEA:11092]
  sn-glycerol 3-phosphate + NADP(+) = dihydroxyacetone phosphate + NADPH + H(+) [RHEA:11096]
